# Solute transport > carrier-mediated transport > MOP superfamily > lipid-linked oligosaccharide transporter (RFT)

Organism: Physcomitrium patens
Source: MapMan bin assignment (MapMan store resource 542)

Genes assigned to this bin (1):
- pp3c18_8280v3.1

Identifier: 24.2.4.2
Parent bin: Solute transport > carrier-mediated transport > MOP superfamily
